Organism: Arachis ipaensis
Source: PlantRegMap
Method: promoter scan with the factor's binding motif, no further support

Genes with the motif in their promoter (880):
Araip.000WR, Araip.01PU9, Araip.01WPA, Araip.028PN, Araip.03MS6, Araip.049JM, Araip.04DNX, Araip.063PQ, Araip.06M22, Araip.0810N, Araip.08AXN, Araip.09MS6, Araip.0AE9S, Araip.0B03Z, Araip.0B0VM, Araip.0D7M1, Araip.0E7YN, Araip.0G1MU, Araip.0G4JD, Araip.0IQ14, Araip.0K3I7, Araip.0L3VD, Araip.0M43E, Araip.0NF64, Araip.0Y6LJ,
Araip.0Y7RP, Araip.10EBD, Araip.11AMG, Araip.125PT, Araip.13H0V, Araip.13I5K, Araip.143RD, Araip.14VD4, Araip.15N11, Araip.16L7J, Araip.16S9Q, Araip.17A54, Araip.18QQE, Araip.190ER, Araip.1A5UE, Araip.1E7AR, Araip.1I4SF, Araip.1KN42, Araip.1L939, Araip.1S1K2, Araip.1UH8A, Araip.1X4PI, Araip.1Y3ZN, Araip.1Y703, Araip.1YR52,
Araip.20HUP, Araip.20HX5, Araip.21Y8Q, Araip.237X1, Araip.23I46, Araip.2487W, Araip.24LNF, Araip.279B9, Araip.27FLI, Araip.27J74, Araip.27Q72, Araip.28FH4, Araip.28KQG, Araip.2CM48, Araip.2E4R4, Araip.2F9YY, Araip.2G38G, Araip.2G5DA, Araip.2I6XD, Araip.2J2GG, Araip.2J8FN, Araip.2KK1Y, Araip.2KR54, Araip.2T9EV, Araip.2TI5X,
Araip.2U63X, Araip.2Y26M, Araip.30S1D, Araip.31654, Araip.31A5N, Araip.31UR8, Araip.32D4M, Araip.33UL3, Araip.34E6V, Araip.34HCR, Araip.3896U, Araip.38EJ9, Araip.38QD4, Araip.3A1VT, Araip.3CL97, Araip.3FZ1M, Araip.3JN5Z, Araip.3L11M, Araip.3Q5XK, Araip.4036W, Araip.41YI6, Araip.43EAX, Araip.45872, Araip.45AJT, Araip.45F3X,
Araip.45GIV, Araip.45H7S, Araip.4786J, Araip.47NV6, Araip.49NDK, Araip.4D7WA, Araip.4M8U9, Araip.4R60D, Araip.4R6C8, Araip.4SA3R, Araip.4T3KJ, Araip.4WI7D, Araip.4WK0N, Araip.4XG6H, Araip.52YBX, Araip.53D9H, Araip.53EWD, Araip.545HB, Araip.56KW8, Araip.572XZ, Araip.575TX, Araip.57NE6, Araip.59CCI, Araip.59S34, Araip.5B0YH,
Araip.5C7VT, Araip.5DF3C, Araip.5GY3H, Araip.5IE30, Araip.5JV8M, Araip.5K82A, Araip.5N34Q, Araip.5N6XF, Araip.5PS18, Araip.5RZ4G, Araip.5U1FU, Araip.5W87M, Araip.5ZI98, Araip.63HA5, Araip.64DZV, Araip.6517R, Araip.66LH8, Araip.670JS, Araip.67A76, Araip.67E64, Araip.67WLC, Araip.68A3E, Araip.68E2K, Araip.68UU0, Araip.68YVT,
Araip.69D9F, Araip.6A689, Araip.6D55B, Araip.6D8ZK, Araip.6FC6W, Araip.6H516, Araip.6HV2M, Araip.6JM6I, Araip.6KC70, Araip.6L1FE, Araip.6L91R, Araip.6LU6S, Araip.6MG4Z, Araip.6S389, Araip.6V4FV, Araip.6Y9SX, Araip.6YN2V, Araip.70G92, Araip.72682, Araip.74H17, Araip.75DC1, Araip.77106, Araip.78G8P, Araip.79B36, Araip.79HSV,
Araip.79MQ6, Araip.79P5T, Araip.79SIE, Araip.79UP9, Araip.7AA0S, Araip.7BD10, Araip.7C9L6, Araip.7CH4S, Araip.7EW7C, Araip.7IG5B, Araip.7IR4A, Araip.7K8EP, Araip.7L6FQ, Araip.7LY19, Araip.7M1ZC, Araip.7N6M4, Araip.7QG2Y, Araip.7RE85, Araip.7S2R9, Araip.7W8RG, Araip.7XZ0X, Araip.7ZW9R, Araip.807DK, Araip.80INE, Araip.80XBW,
Araip.80YPT, Araip.817H3, Araip.81DBN, Araip.81KRV, Araip.82L4V, Araip.83G0C, Araip.83GJD, Araip.83LYV, Araip.8BP1U, Araip.8CP42, Araip.8F5W9, Araip.8GJ7U, Araip.8GW1K, Araip.8H4WJ, Araip.8HH9R, Araip.8JJ8B, Araip.8K8UZ, Araip.8M0RG, Araip.8PS39, Araip.8Q3IH, Araip.8TA6M, Araip.8VN1R, Araip.8VU19, Araip.8WM7T, Araip.8X7VT,
Araip.8XD20, Araip.8Y88R, Araip.90SS4, Araip.90Z39, Araip.92NHI, Araip.93JWP, Araip.93W5W, Araip.94TJZ, Araip.94ZN6, Araip.96H97, Araip.97TQH, Araip.98PN3, Araip.99XID, Araip.9A3HR, Araip.9AH94, Araip.9B0RG, Araip.9CF17, Araip.9E9BV, Araip.9EB8A, Araip.9H8RU, Araip.9H9A4, Araip.9N4U7, Araip.9QG70, Araip.9S8V8, Araip.9U5HM,
Araip.9VP23, Araip.A0SBA, Araip.A18M4, Araip.A28TV, Araip.A2Q4V, Araip.A2UWQ, Araip.A3RD6, Araip.A48AA, Araip.A4N9P, Araip.A4U29, Araip.A5C77, Araip.A629F, Araip.A7P4U, Araip.A805A, Araip.A8S33, Araip.A9C1V, Araip.AAF3X, Araip.AAI0P, Araip.AC3ZQ, Araip.AC9FU, Araip.AD77B, Araip.AEN7S, Araip.AER6S, Araip.AGM8D, Araip.AHJ9J,
Araip.AHM92, Araip.AIK30, Araip.AKB1V, Araip.AM0J6, Araip.ANF1Q, Araip.AR7FU, Araip.AUQ67, Araip.AX964, Araip.B28JG, Araip.B2PYF, Araip.B3LJ0, Araip.B47DN, Araip.B4PPV, Araip.B4RPG, Araip.B82I6, Araip.B8VKR, Araip.B8YA7, Araip.BB10H, Araip.BD3RX, Araip.BD51K, Araip.BF0V2, Araip.BH62W, Araip.BJ6HU, Araip.BJM1C, Araip.BLS5J,
Araip.BN4Y0, Araip.BSM4X, Araip.BT0Z2, Araip.BU651, Araip.BV2NP, Araip.BZV7R, Araip.C2GKH, Araip.C4GMC, Araip.C619N, Araip.C61HQ, Araip.C66NM, Araip.C6CID, Araip.C6URP, Araip.C9BC1, Araip.C9S0H, Araip.CD8XS, Araip.CLK0K, Araip.CMI3L, Araip.CRS0B, Araip.CT9ZC, Araip.CUC52, Araip.CVV6X, Araip.CWC1E, Araip.CXG57, Araip.D1J0F,
Araip.D1QSP, Araip.D52D9, Araip.D5AHW, Araip.D66HG, Araip.D814V, Araip.D83BQ, Araip.D8A1W, Araip.D971E, Araip.DD1VL, Araip.DE9HD, Araip.DF4Y7, Araip.DFH6E, Araip.DG9PU, Araip.DRX5X, Araip.DSD84, Araip.DW4Q4, Araip.DXU98, Araip.DY62Y, Araip.DZ5H3, Araip.DZU85, Araip.E2880, Araip.E2SYU, Araip.E44AI, Araip.E454H, Araip.E5TM5,
Araip.E5WVH, Araip.E6C5N, Araip.E7KJ4, Araip.E8QCC, Araip.E92AK, Araip.E9T3V, Araip.ECF7H, Araip.ED5JD, Araip.EDZ40, Araip.EG81N, Araip.EHB29, Araip.EI20A, Araip.EL948, Araip.EQ1J9, Araip.ESM1V, Araip.ET8DJ, Araip.EU2XD, Araip.EWD02, Araip.EY34C, Araip.F0GR2, Araip.F2BBD, Araip.F31VH, Araip.F3LNM, Araip.F4DQZ, Araip.F5TQH,
Araip.F6XC6, Araip.F9U60, Araip.FA75Y, Araip.FCU59, Araip.FE3M6, Araip.FEY2H, Araip.FF5KI, Araip.FF95Q, Araip.FK22V, Araip.FL3IF, Araip.FM4II, Araip.FM7GV, Araip.FN27R, Araip.FPG47, Araip.FR26E, Araip.FRI7H, Araip.FRW69, Araip.FTW55, Araip.FUG1X, Araip.FUI9M, Araip.FUR3L, Araip.FW6PM, Araip.FWQ8E, Araip.FYN1T, Araip.FYX7F,
Araip.G0878, Araip.G34L7, Araip.G4GUE, Araip.G5VT6, Araip.G638T, Araip.G6LPB, Araip.G72RX, Araip.G7L08, Araip.G81RR, Araip.G8VKU, Araip.GD3PG, Araip.GH2X2, Araip.GH9X1, Araip.GHT9B, Araip.GHY5J, Araip.GIZ2X, Araip.GM531, Araip.GP1U0, Araip.GSF51, Araip.GT0Q6, Araip.GW6DK, Araip.GYB1B, Araip.H0WY3, Araip.H1GMP, Araip.H1XEV,
Araip.H2Q6I, Araip.H3LGE, Araip.H48JL, Araip.H4QT2, Araip.H4T4I, Araip.H52YU, Araip.H5MKA, Araip.H618Q, Araip.H778C, Araip.H81H9, Araip.H8K74, Araip.H8U0X, Araip.HEI1D, Araip.HHQ1S, Araip.HP40V, Araip.HQ1UM, Araip.HTG9W, Araip.HTL68, Araip.HU9EV, Araip.HW40V, Araip.HXW9F, Araip.HZY4E, Araip.I1LYJ, Araip.I1XNQ, Araip.I35QI,
Araip.I3Y6R, Araip.I4QMN, Araip.I7ZGU, Araip.I8PEV, Araip.I9MMX, Araip.IAX0I, Araip.ID4JA, Araip.ID7PI, Araip.IE9MU, Araip.IFZ9Y, Araip.IN4XF, Araip.IND4M, Araip.IP80G, Araip.IQ9Z2, Araip.IT82Y, Araip.IT8N7, Araip.IV62S, Araip.IW9L2, Araip.IWD6R, Araip.IY4FZ, Araip.IYN3P, Araip.IZZ7G, Araip.J11AY, Araip.J35P9, Araip.J3PX6,
Araip.J404K, Araip.J5DRE, Araip.J5E0R, Araip.J5ZP0, Araip.J60R3, Araip.J77NE, Araip.J7DF8, Araip.J87U8, Araip.J9QFA, Araip.JB7EU, Araip.JC7Y8, Araip.JD7VU, Araip.JG3WL, Araip.JGZ8D, Araip.JI7QB, Araip.JKM82, Araip.JKW2I, Araip.JQ3TW, Araip.JQW67, Araip.JR8N9, Araip.JSP1A, Araip.JVL4R, Araip.K064I, Araip.K0TZJ, Araip.K2M7C,
Araip.K2MU6, Araip.K394P, Araip.K3X0W, Araip.K56H2, Araip.K5872, Araip.K5G7V, Araip.K6NKT, Araip.K8CXS, Araip.K8FWC, Araip.KA3D2, Araip.KA7I0, Araip.KCG3E, Araip.KDI4V, Araip.KG67D, Araip.KGG54, Araip.KI3IL, Araip.KL33S, Araip.KLB2H, Araip.KM653, Araip.KQ8YF, Araip.KS1DC, Araip.KS3A6, Araip.KSG9E, Araip.KT1I1, Araip.KTF4C,
Araip.KU50L, Araip.KZW5B, Araip.L03GB, Araip.L0C6M, Araip.L0XMQ, Araip.L1GR6, Araip.L1QE4, Araip.L3BA0, Araip.L4ZBL, Araip.L5P6U, Araip.L6U69, Araip.L7U54, Araip.L8W42, Araip.LCF55, Araip.LCN74, Araip.LE568, Araip.LK4NN, Araip.LKZ9S, Araip.LL6FJ, Araip.LL92K, Araip.LLX1Z, Araip.LM063, Araip.LP6S7, Araip.LRG4I, Araip.LU00V,
Araip.LU5XU, Araip.LUM06, Araip.LUM54, Araip.LW2TY, Araip.LW3RY, Araip.M07SY, Araip.M3EG0, Araip.M4HDH, Araip.M5TVP, Araip.M8IRH, Araip.MA0TE, Araip.MA210, Araip.MB467, Araip.MC3BU, Araip.MDH6Q, Araip.ME24C, Araip.MK8EH, Araip.MLY8R, Araip.MPM2A, Araip.MT4UN, Araip.MW082, Araip.MW0SF, Araip.N3LVV, Araip.N76B5, Araip.N7RGK,
Araip.N9GFE, Araip.NB5U6, Araip.NB8V5, Araip.NH4QU, Araip.NHJ8U, Araip.NK573, Araip.NL6AM, Araip.NLG9M, Araip.NLJ4B, Araip.NMK61, Araip.NN4C8, Araip.NNB9H, Araip.NR6XA, Araip.NTF4Q, Araip.NTI2P, Araip.NU3SS, Araip.NX52R, Araip.P0W0R, Araip.P16AU, Araip.P20NI, Araip.P2NXD, Araip.P3AGE, Araip.P4BU2, Araip.P4XV6, Araip.P56IG,
Araip.P576G, Araip.P5Z86, Araip.P70U1, Araip.P81AY, Araip.P8HKW, Araip.P9MI9, Araip.PA7ZE, Araip.PB8WA, Araip.PBB5E, Araip.PF9C2, Araip.PFN86, Araip.PI1LJ, Araip.PI5P7, Araip.PJ656, Araip.PJ8TX, Araip.PMF1S, Araip.PQA2W, Araip.PRU4K, Araip.PRX0Z, Araip.PS43L, Araip.PUC4K, Araip.Q2QGM, Araip.Q3D7Q, Araip.Q5PWM, Araip.Q8N00,
Araip.Q98Y2, Araip.Q99GN, Araip.QAI11, Araip.QAK0G, Araip.QB2F1, Araip.QC87Z, Araip.QG0GP, Araip.QP2RS, Araip.QP80U, Araip.QQ5Y5, Araip.QQ87E, Araip.QRK37, Araip.QYG0F, Araip.R07X0, Araip.R0AG2, Araip.R261D, Araip.R264J, Araip.R5CHS, Araip.R68S5, Araip.R6SL8, Araip.R7P07, Araip.R7SCV, Araip.R8JV4, Araip.R9899, Araip.RB3HI,
Araip.RBU1S, Araip.RBW9W, Araip.RC0HK, Araip.RC9AW, Araip.RCC8J, Araip.RE496, Araip.RFU26, Araip.RG0SD, Araip.RG6ZK, Araip.RI8EI, Araip.RJ27Q, Araip.RND4F, Araip.RNG3E, Araip.RP1HV, Araip.RPB7A, Araip.RR209, Araip.RRA6R, Araip.RRE4W, Araip.RT1FB, Araip.RTX2B, Araip.RU2WF, Araip.RUD4I, Araip.S0T1A, Araip.S0TFW, Araip.S159U,
Araip.S1NUT, Araip.S2QEB, Araip.S30YF, Araip.S32XT, Araip.S6YA0, Araip.S7BD9, Araip.S8LZD, Araip.S9EER, Araip.S9FRK, Araip.S9NSP, Araip.SA442, Araip.SB1DZ, Araip.SC8LI, Araip.SGD3T, Araip.SHV7N, Araip.SJ1WA, Araip.SLJ5F, Araip.SM4VG, Araip.ST7YC, Araip.SUY4X, Araip.SVN4N, Araip.SX16H, Araip.SXR8U, Araip.T15Z8, Araip.T1VBD,
Araip.T280I, Araip.T2UX1, Araip.T2WNF, Araip.T32RG, Araip.T3E7Q, Araip.T3TTQ, Araip.T4IG6, Araip.T5GZ8, Araip.T65W7, Araip.T68FX, Araip.T6JQ7, Araip.T7KDL, Araip.T82XN, Araip.T94IA, Araip.T94UV, Araip.TE2XH, Araip.TJ9SW, Araip.TJR2U, Araip.TL3KQ, Araip.TQ214, Araip.TQ37A, Araip.TR0M7, Araip.TU2YQ, Araip.TUE3E, Araip.TV2WR,
Araip.TV5CN, Araip.TVJ2C, Araip.TW39W, Araip.TWL6Y, Araip.TXW4U, Araip.TY0CK, Araip.TY0LX, Araip.TYI8J, Araip.TYP1U, Araip.TZ97W, Araip.U26LB, Araip.U3MQH, Araip.U3UAP, Araip.U7EB4, Araip.U8CTQ, Araip.U8CYP, Araip.U8DJR, Araip.U8J2Y, Araip.UDY7U, Araip.UEW74, Araip.UF8AG, Araip.UFK1C, Araip.UFR5R, Araip.UI5T6, Araip.UJ50A,
Araip.UJ65V, Araip.UP4C0, Araip.UPW51, Araip.US71K, Araip.UT77N, Araip.UU0WI, Araip.UVI0L, Araip.UZ5UV, Araip.V0W00, Araip.V1Q2V, Araip.V2KQZ, Araip.V3W18, Araip.V4L6P, Araip.V4YLJ, Araip.V58M8, Araip.V6H5L, Araip.V7N5L, Araip.V8A7S, Araip.V9W0G, Araip.VAD3A, Araip.VB4KC, Araip.VD6LN, Araip.VFJ4E, Araip.VFR1K, Araip.VFW0B,
Araip.VFX6B, Araip.VGJ9R, Araip.VL0BG, Araip.VN0A4, Araip.VN7CM, Araip.VRX0Z, Araip.VUT3K, Araip.VVZ1C, Araip.VXN6M, Araip.VZ2HX, Araip.W0C7D, Araip.W254S, Araip.W26DM, Araip.W27SB, Araip.W2CG9, Araip.W422H, Araip.W4KCJ, Araip.W6JMB, Araip.W6SVC, Araip.W7GWX, Araip.W7HYQ, Araip.W8JTR, Araip.W9ZEB, Araip.WBA01, Araip.WEQ0S,
Araip.WH1S2, Araip.WI3Y7, Araip.WJX5E, Araip.WL1T5, Araip.WS06W, Araip.WT8TE, Araip.X0B2V, Araip.X1QQ9, Araip.X23RY, Araip.X2SDZ, Araip.X2SF3, Araip.X36I4, Araip.X56U4, Araip.X5DDA, Araip.X5SCA, Araip.X7MTU, Araip.X7TAK, Araip.X8JMI, Araip.XC3K1, Araip.XF60E, Araip.XFX9Y, Araip.XIL9V, Araip.XJ4FW, Araip.XKV3V, Araip.XL9JT,
Araip.XMF43, Araip.XMN4H, Araip.XMR3B, Araip.XNA67, Araip.XS0ZK, Araip.XW114, Araip.XWB1J, Araip.XX55I, Araip.Y0HQG, Araip.Y1R86, Araip.Y339H, Araip.Y3K3M, Araip.Y3QPL, Araip.Y4IW0, Araip.Y52PP, Araip.Y5XXK, Araip.Y64WM, Araip.Y6HJP, Araip.Y6RST, Araip.Y77SB, Araip.Y7FJ7, Araip.Y8EUA, Araip.Y9HHS, Araip.YAQ7X, Araip.YCZ21,
Araip.YD1CM, Araip.YG8BB, Araip.YJ4K8, Araip.YPA63, Araip.YR0M9, Araip.YS81J, Araip.YVV3P, Araip.YWT4G, Araip.Z0NRH, Araip.Z0XTB, Araip.Z1KYK, Araip.Z1QZM, Araip.Z2Q5C, Araip.Z2S9D, Araip.Z4HIW, Araip.Z5333, Araip.Z6IWP, Araip.Z6JH3, Araip.Z6YLX, Araip.Z9BDH, Araip.Z9FN3, Araip.ZB391, Araip.ZE142, Araip.ZEF7Z, Araip.ZF9XB,
Araip.ZHE0C, Araip.ZLU9Z, Araip.ZPE48, Araip.ZQ4WS, Araip.ZSL68

Regulon: Araip.BS71F targets
